Organism: Calypte anna. Proteins placed by automatic annotation (unreviewed entries).

Member: long-chain-acyl-CoA dehydrogenase (EC 1.3.8.8). Genes: N300_15373 (A0A091IAZ9)
  hexanoyl-CoA + oxidized [electron-transfer flavoprotein] + H(+) = (2E)-hexenoyl-CoA + reduced [electron-transfer flavoprotein] [RHEA:43464]
  tetradecanoyl-CoA + oxidized [electron-transfer flavoprotein] + H(+) = (2E)-tetradecenoyl-CoA + reduced [electron-transfer flavoprotein] [RHEA:47316]
  oxidized [electron-transfer flavoprotein] + hexadecanoyl-CoA + H(+) = (2E)-hexadecenoyl-CoA + reduced [electron-transfer flavoprotein] [RHEA:43448]
  dodecanoyl-CoA + oxidized [electron-transfer flavoprotein] + H(+) = (2E)-dodecenoyl-CoA + reduced [electron-transfer flavoprotein] [RHEA:47296]
  decanoyl-CoA + oxidized [electron-transfer flavoprotein] + H(+) = (2E)-decenoyl-CoA + reduced [electron-transfer flavoprotein] [RHEA:48176]
  octanoyl-CoA + oxidized [electron-transfer flavoprotein] + H(+) = (2E)-octenoyl-CoA + reduced [electron-transfer flavoprotein] [RHEA:48180]
  octadecanoyl-CoA + oxidized [electron-transfer flavoprotein] + H(+) = (2E)-octadecenoyl-CoA + reduced [electron-transfer flavoprotein] [RHEA:47240]
  a long-chain 2,3-saturated fatty acyl-CoA + oxidized [electron-transfer flavoprotein] + H(+) = a long-chain (2E)-enoyl-CoA + reduced [electron-transfer flavoprotein] [RHEA:17721]
  eicosanoyl-CoA + oxidized [electron-transfer flavoprotein] + H(+) = (2E)-eicosenoyl-CoA + reduced [electron-transfer flavoprotein] [RHEA:47236]
  oxidized [electron-transfer flavoprotein] + (9Z)-octadecenoyl-CoA + H(+) = (2E,9Z)-octadecadienoyl-CoA + reduced [electron-transfer flavoprotein] [RHEA:47300]
  docosanoyl-CoA + oxidized [electron-transfer flavoprotein] + H(+) = (2E)-docosenoyl-CoA + reduced [electron-transfer flavoprotein] [RHEA:47228]
  (5Z)-tetradecenoyl-CoA + oxidized [electron-transfer flavoprotein] + H(+) = (2E,5Z)-tetradecadienoyl-CoA + reduced [electron-transfer flavoprotein] [RHEA:47448]
  tetracosanoyl-CoA + oxidized [electron-transfer flavoprotein] + H(+) = (2E)-tetracosenoyl-CoA + reduced [electron-transfer flavoprotein] [RHEA:47232]

Pathway: mitochondrial fatty acid beta-oxidation (lipid metabolism) in Calypte anna.
